A KEGG organism pathway
Organism: Psychroflexus torquis (Prokaryotes > Bacteria > Bacteroidota > Psychroflexus)
The steps and any description are KEGG's general ones. This genome's genes are matched to them by orthology.

Reaction sequence 1:
1) L-Aspartate => 4-Phospho-L-aspartate. ATP + L-Aspartate <=> ADP + 4-Phospho-L-aspartate (R00480, EC 2.7.2.4). Catalysed by aspartate kinase: P700755_002469; bifunctional aspartokinase / homoserine dehydrogenase 1: P700755_000070.
2) 4-Phospho-L-aspartate => L-Aspartate 4-semialdehyde. L-Aspartate 4-semialdehyde + Orthophosphate + NADP+ <=> 4-Phospho-L-aspartate + NADPH + H+ (R02291, EC 1.2.1.11). Catalysed by aspartate-semialdehyde dehydrogenase: P700755_002020.
3) L-Aspartate 4-semialdehyde => (2S,4S)-4-Hydroxy-2,3,4,5-tetrahydrodipicolinate. L-Aspartate 4-semialdehyde + Pyruvate <=> (2S,4S)-4-Hydroxy-2,3,4,5-tetrahydrodipicolinate + H2O (R10147, EC 4.3.3.7). Catalysed by 4-hydroxy-tetrahydrodipicolinate synthase: P700755_000570.
4) (2S,4S)-4-Hydroxy-2,3,4,5-tetrahydrodipicolinate => 2,3,4,5-Tetrahydrodipicolinate. 2,3,4,5-Tetrahydrodipicolinate + NAD+ + H2O <=> (2S,4S)-4-Hydroxy-2,3,4,5-tetrahydrodipicolinate + NADH + H+ (R04198, EC 1.17.1.8). Catalysed by 4-hydroxy-tetrahydrodipicolinate reductase: P700755_003448. Alternatively: 2,3,4,5-Tetrahydrodipicolinate + NADP+ + H2O <=> (2S,4S)-4-Hydroxy-2,3,4,5-tetrahydrodipicolinate + NADPH + H+ (R04199, EC 1.17.1.8). Catalysed by 4-hydroxy-tetrahydrodipicolinate reductase: P700755_003448.
5) 2,3,4,5-Tetrahydrodipicolinate <=> LL-2,6-Diaminoheptanedioate. LL-2,6-Diaminoheptanedioate + 2-Oxoglutarate <=> 2,3,4,5-Tetrahydrodipicolinate + L-Glutamate + H2O (R07613, EC 2.6.1.83). Catalysed by LL-diaminopimelate aminotransferase: P700755_001672.
6) LL-2,6-Diaminoheptanedioate <=> meso-2,6-Diaminoheptanedioate (R02735, EC 5.1.1.7). Catalysed by diaminopimelate epimerase: P700755_000344.
7) meso-2,6-Diaminoheptanedioate => L-Lysine. meso-2,6-Diaminoheptanedioate <=> L-Lysine + CO2 (R00451, EC 4.1.1.20). Catalysed by diaminopimelate decarboxylase: P700755_003368.

Reaction sequence 2 (genes listed for only part of it):
1) L-Aspartate => 4-Phospho-L-aspartate. Reaction R00480 (P700755_002469, P700755_000070), as in step 1 of reaction sequence 1.
2) 4-Phospho-L-aspartate => L-Aspartate 4-semialdehyde. Reaction R02291 (P700755_002020), as in step 2 of reaction sequence 1.
3) L-Aspartate 4-semialdehyde => (2S,4S)-4-Hydroxy-2,3,4,5-tetrahydrodipicolinate. Reaction R10147 (P700755_000570), as in step 3 of reaction sequence 1.
4) (2S,4S)-4-Hydroxy-2,3,4,5-tetrahydrodipicolinate => 2,3,4,5-Tetrahydrodipicolinate. Reaction R04198 (P700755_003448), as in step 4 of reaction sequence 1. Alternatively: Reaction R04199 (P700755_003448), as in step 4 of reaction sequence 1.
5) 2,3,4,5-Tetrahydrodipicolinate => N-Succinyl-2-L-amino-6-oxoheptanedioate. Succinyl-CoA + 2,3,4,5-Tetrahydrodipicolinate + H2O <=> CoA + N-Succinyl-2-L-amino-6-oxoheptanedioate (R04365, EC 2.3.1.117). Catalysed by 2,3,4,5-tetrahydropyridine-2,6-dicarboxylate N-succinyltransferase: P700755_000632.
6) N-Succinyl-2-L-amino-6-oxoheptanedioate <=> N-Succinyl-LL-2,6-diaminoheptanedioate. N-Succinyl-LL-2,6-diaminoheptanedioate + 2-Oxoglutarate <=> N-Succinyl-2-L-amino-6-oxoheptanedioate + L-Glutamate (R04475, EC 2.6.1.17). Catalysed by acetylornithine/N-succinyldiaminopimelate aminotransferase: P700755_000058, P700755_000513.
7) N-Succinyl-LL-2,6-diaminoheptanedioate => LL-2,6-Diaminoheptanedioate. Reaction R02734. No gene is listed for this step.
8) LL-2,6-Diaminoheptanedioate <=> meso-2,6-Diaminoheptanedioate. Reaction R02735 (P700755_000344), as in step 6 of reaction sequence 1.
9) meso-2,6-Diaminoheptanedioate => L-Lysine. Reaction R00451 (P700755_003368), as in step 7 of reaction sequence 1.

Further reactions:
  meso-2,6-Diaminoheptanedioate => UDP-N-acetylmuramoyl-L-alanyl-gamma-D-glutamyl-meso-2,6-diaminopimelate. ATP + UDP-N-acetylmuramoyl-L-alanyl-D-glutamate + meso-2,6-Diaminoheptanedioate <=> ADP + Orthophosphate + UDP-N-acetylmuramoyl-L-alanyl-gamma-D-glutamyl-meso-2,6-diaminopimelate (R02788, EC 6.3.2.13). Catalysed by UDP-N-acetylmuramoyl-L-alanyl-D-glutamate--2,6-diaminopimelate ligase: P700755_003156.
  UDP-N-acetylmuramoyl-L-alanyl-gamma-D-glutamyl-meso-2,6-diaminopimelate => UDP-N-acetylmuramoyl-L-alanyl-D-glutamyl-6-carboxy-L-lysyl-D-alanyl-D-alanine. ATP + UDP-N-acetylmuramoyl-L-alanyl-gamma-D-glutamyl-meso-2,6-diaminopimelate + D-Alanyl-D-alanine <=> ADP + Orthophosphate + UDP-N-acetylmuramoyl-L-alanyl-D-glutamyl-6-carboxy-L-lysyl-D-alanyl-D-alanine (R04617, EC 6.3.2.10). Catalysed by UDP-N-acetylmuramoyl-tripeptide--D-alanyl-D-alanine ligase: P700755_002508.
  L-Homoserine <=> L-Aspartate 4-semialdehyde. L-Homoserine + NAD+ <=> L-Aspartate 4-semialdehyde + NADH + H+ (R01773, EC 1.1.1.3). Catalysed by homoserine dehydrogenase: P700755_001338; bifunctional aspartokinase / homoserine dehydrogenase 1: P700755_000070.
  L-Homoserine <=> L-Aspartate 4-semialdehyde. L-Homoserine + NADP+ <=> L-Aspartate 4-semialdehyde + NADPH + H+ (R01775, EC 1.1.1.3). Catalysed by homoserine dehydrogenase: P700755_001338; bifunctional aspartokinase / homoserine dehydrogenase 1: P700755_000070.

The pathway described above: Lysine biosynthesis - Psychroflexus torquis
KEGG pathway ptq00300
Class: Metabolism > Amino acid metabolism

Modules complete in this genome:
  Lysine biosynthesis, DAP aminotransferase pathway, aspartate => lysine (M00527)
